Organism: Ipomoea triloba

Inferred computationally, by protein orthology, from the curated rice pathway; names of forms and residue numbers follow that pathway's proteins.

Steps in order:

(1) Formation of Okazaki fragments
Equation: Processive complex -> Processive complex:Okazaki fragment
Compartment: nucleoplasm
Catalysed by: DNA polymerase delta tetramer, DNA-directed DNA polymerase activity (EC 2.7.7.7)
Where:
  Processive complex = complex of DNA polymerase delta tetramer, RNA primer:DNA primer:origin duplex:PCNA homotrimer
  DNA polymerase delta tetramer = complex of LOC116031032, LOC116030198, LOC116021792, LOC116016999
  RNA primer:DNA primer:origin duplex:PCNA homotrimer = complex of RNA primer:origin duplex:DNA primer, PCNA homotrimer
  RNA primer:origin duplex:DNA primer = complex of DNA primer, RNA primer:origin duplex:DNA polymerase alpha:primase complex
  RNA primer:origin duplex:DNA polymerase alpha:primase complex = complex of RNA primer, origin of replication, DNA polymerase alpha:primase
  DNA polymerase alpha:primase = complex of LOC116018769, LOC116027637, LOC116025711, Ghost homologue of POLA4
  PCNA homotrimer = complex of 3 LOC116025371
  Processive complex:Okazaki fragment = complex of Processive complex, Okazaki fragment
Follows, from another pathway: Formation of Processive complex
Followed by: step 2

(2) Formation of Flap intermediate
Equation: Processive complex:Okazaki fragment -> Processive complex:Okazaki fragment:Flap
Compartment: nucleoplasm
Where:
  Processive complex:Okazaki fragment:Flap = complex of Processive complex:Okazaki fragment, Flap

Members (8): LOC116016999, LOC116018769, LOC116021792, LOC116025371, LOC116025711, LOC116027637, LOC116030198, LOC116031032

Name of the pathway: Lagging strand synthesis
Plant Reactome R-ITR-9675885

Part of: DNA strand Elongation